Organism: Rhamnella rubrinervis. Proteins placed by automatic annotation (unreviewed entries).

Sub-pathway: 2-oxobutanoate from L-threonine
Step 1 of 1: threonine ammonia-lyase (EC 4.3.1.19). Genes: FNV43_RR15671 (A0A8K0E3V6)
  L-threonine = 2-oxobutanoate + NH4(+) [RHEA:22108]

Sub-pathway: L-isoleucine from 2-oxobutanoate
Step 1 of 4: acetolactate synthase (EC 2.2.1.6). Genes: FNV43_RR19647 (A0A8K0DZM6)
  2 pyruvate + H(+) = (2S)-2-acetolactate + CO2 [RHEA:25249]
Step 3 of 4: dihydroxy-acid dehydratase (EC 4.2.1.9). Genes: FNV43_RR02287 (A0A8K0HSF0)
  (2R)-2,3-dihydroxy-3-methylbutanoate = 3-methyl-2-oxobutanoate + H2O [RHEA:24809]
  (2R,3R)-2,3-dihydroxy-3-methylpentanoate = (S)-3-methyl-2-oxopentanoate + H2O [RHEA:27694]

Not placed at a step:
Other members. Genes: FNV43_RR07170 (A0A8K0HEB3), FNV43_RR05639 (A0A8K0HLN4)

Pathway: L-isoleucine biosynthesis (amino-acid biosynthesis) in Rhamnella rubrinervis.
